A KEGG organism pathway
Organism: Pectinophora gossypiella (pink bollworm) (Eukaryotes > Animals > Insects > Lepidoptera)
Genes are placed on KEGG's reference pathway by orthology. The organism may not use every step.

Interactions and regulation (reference wiring, genes placed by orthology)
  Key: -> activation, -| inhibition, => induced expression, =| repressed expression, --- binding, -+- dissociation, ..> indirect effect, -/- lost interaction, ... state change.
  fj/126381502 [FJX1] -| ds
  ds --- ft
  ft -| dachs (indirect effect)
  dco -> ft (phosphorylation)
  lft -> ft
  l(2)gl -| aPKC
  Gug --- ft
  app -> dachs (indirect effect)
  fj/126381502 [FJX1] -> ft

Genes
  lft (126378825): protein limb expression 1 homolog [K16673]
  fj (126379184): extracellular serine/threonine protein kinase four-jointed-like [K16674]
  126381502: extracellular serine/threonine protein kinase four-jointed-like [K16674]
  ds (126368358): protein dachsous isoform X1 [K16507]
  ft (126368152): cadherin-related tumor suppressor [K16669]
  dco (126368800): casein kinase I isoform X1 [K08960; EC 2.7.11.1]
  Gug (126372091): arginine-glutamic acid dipeptide repeats protein-like [K05628]
  app (126366982): palmitoyltransferase ZDHHC18-B [K16675; EC 2.3.1.225]
  126371278: lipoma-preferred partner-like [K16676]
  126374680: lipoma-preferred partner homolog [K16676]
  dachs (126372625): unconventional myosin-IXb [K16677]
  l(2)gl (126368852): lethal(2) giant larvae protein isoform X1 [K06094]
  aPKC (126373787): atypical protein kinase [K06069; EC 2.7.11.13]

The pathway described above: Hippo signaling pathway - fly - Pectinophora gossypiella (pink bollworm)
KEGG pathway pgw04391
Class: Environmental Information Processing > Signal transduction
